Coenzyme metabolism > chlorophyll metabolism > chlorophyll biosynthesis > Mg-protoporphyrin IX O-methyltransferase (CHLM)
Panicum hallii, MapMan bin assignment (PLAZA 5.0)

Identifier: 7.13.1.2
Parent bin: Coenzyme metabolism > chlorophyll metabolism > chlorophyll biosynthesis

Genes assigned to this bin (1):
- Pahal.4G339800
